Pathway: Fatty acid biosynthesis - Oceanicoccus sagamiensis
KEGG pathway osg00061
Organism: Oceanicoccus sagamiensis (Prokaryotes > Bacteria > other Gammaproteobacteria > Oceanicoccus)
Genes are placed on KEGG's reference pathway by orthology. The organism may not use every step.
Class: Metabolism > Lipid metabolism

Fatty acid biosynthesis, elongation (module M00083, complete in this genome)
1. Acetyl-[acyl-carrier protein] + Malonyl-[acyl-carrier protein] => Acetoacetyl-[acp]. Acetyl-[acyl-carrier protein] + Malonyl-[acyl-carrier protein] <=> Acetoacetyl-[acp] + CO2 + Acyl-carrier protein (R04355, EC 2.3.1.179, 2.3.1.41). Catalysed by 3-oxoacyl-[acyl-carrier-protein] synthase I: BST96_10435; 3-oxoacyl-[acyl-carrier-protein] synthase II: BST96_16335.
2. Acetoacetyl-[acp] <=> (3R)-3-Hydroxybutanoyl-[acyl-carrier protein]. (3R)-3-Hydroxybutanoyl-[acyl-carrier protein] + NADP+ <=> Acetoacetyl-[acp] + NADPH + H+ (R04533, EC 1.1.1.100). Catalysed by 3-oxoacyl-[acyl-carrier protein] reductase: fabG (BST96_01310), BST96_10715, BST96_16040, fabG (BST96_16325), BST96_16995, BST96_17330.
3. (3R)-3-Hydroxybutanoyl-[acyl-carrier protein] <=> But-2-enoyl-[acyl-carrier protein]. (3R)-3-Hydroxybutanoyl-[acyl-carrier protein] <=> But-2-enoyl-[acyl-carrier protein] + H2O (R04428, EC 4.2.1.59). Catalysed by 3-hydroxyacyl-[acyl-carrier protein] dehydratase / trans-2-decenoyl-[acyl-carrier protein] isomerase: BST96_10440; 3-hydroxyacyl-[acyl-carrier-protein] dehydratase: BST96_13265.
4. But-2-enoyl-[acyl-carrier protein] <=> Butyryl-[acp]. Butyryl-[acp] + NAD+ <=> But-2-enoyl-[acyl-carrier protein] + NADH + H+ (R04429, EC 1.3.1.9). Catalysed by enoyl-[acyl-carrier protein] reductase / trans-2-enoyl-CoA reductase (NAD+): BST96_13055.
5. Butyryl-[acp] + Malonyl-[acyl-carrier protein] => 3-Oxohexanoyl-[acp]. Butyryl-[acp] + Malonyl-[acyl-carrier protein] <=> 3-Oxohexanoyl-[acp] + CO2 + Acyl-carrier protein (R04952, EC 2.3.1.179, 2.3.1.41). Catalysed by 3-oxoacyl-[acyl-carrier-protein] synthase I: BST96_10435; 3-oxoacyl-[acyl-carrier-protein] synthase II: BST96_16335.
6. 3-Oxohexanoyl-[acp] <=> (3R)-3-Hydroxyhexanoyl-[acyl-carrier protein]. (3R)-3-Hydroxyhexanoyl-[acyl-carrier protein] + NADP+ <=> 3-Oxohexanoyl-[acp] + NADPH + H+ (R04953, EC 1.1.1.100). Catalysed by 3-oxoacyl-[acyl-carrier protein] reductase: fabG, BST96_10715, BST96_16040, BST96_16995, BST96_17330.
7. (3R)-3-Hydroxyhexanoyl-[acyl-carrier protein] <=> trans-Hex-2-enoyl-[acp]. (3R)-3-Hydroxyhexanoyl-[acyl-carrier protein] <=> trans-Hex-2-enoyl-[acp] + H2O (R04954, EC 4.2.1.59). Catalysed by 3-hydroxyacyl-[acyl-carrier protein] dehydratase / trans-2-decenoyl-[acyl-carrier protein] isomerase: BST96_10440; 3-hydroxyacyl-[acyl-carrier-protein] dehydratase: BST96_13265.
8. trans-Hex-2-enoyl-[acp] <=> Hexanoyl-[acp]. Hexanoyl-[acp] + NAD+ <=> trans-Hex-2-enoyl-[acp] + NADH + H+ (R04955, EC 1.3.1.9). Catalysed by enoyl-[acyl-carrier protein] reductase / trans-2-enoyl-CoA reductase (NAD+): BST96_13055.
9. Hexanoyl-[acp] + Malonyl-[acyl-carrier protein] => 3-Oxooctanoyl-[acp]. Hexanoyl-[acp] + Malonyl-[acyl-carrier protein] <=> 3-Oxooctanoyl-[acp] + CO2 + Acyl-carrier protein (R04957, EC 2.3.1.179, 2.3.1.41). Catalysed by 3-oxoacyl-[acyl-carrier-protein] synthase I: BST96_10435; 3-oxoacyl-[acyl-carrier-protein] synthase II: BST96_16335.
10. 3-Oxooctanoyl-[acp] <=> (3R)-3-Hydroxyoctanoyl-[acyl-carrier protein]. (3R)-3-Hydroxyoctanoyl-[acyl-carrier protein] + NADP+ <=> 3-Oxooctanoyl-[acp] + NADPH + H+ (R04536, EC 1.1.1.100). Catalysed by 3-oxoacyl-[acyl-carrier protein] reductase: fabG, BST96_10715, BST96_16040, BST96_16995, BST96_17330.
11. (3R)-3-Hydroxyoctanoyl-[acyl-carrier protein] <=> trans-Oct-2-enoyl-[acp]. (3R)-3-Hydroxyoctanoyl-[acyl-carrier protein] <=> trans-Oct-2-enoyl-[acp] + H2O (R04537, EC 4.2.1.59). Catalysed by 3-hydroxyacyl-[acyl-carrier protein] dehydratase / trans-2-decenoyl-[acyl-carrier protein] isomerase: BST96_10440; 3-hydroxyacyl-[acyl-carrier-protein] dehydratase: BST96_13265.
12. trans-Oct-2-enoyl-[acp] <=> Octanoyl-[acp]. Octanoyl-[acp] + NAD+ <=> trans-Oct-2-enoyl-[acp] + NADH + H+ (R04958, EC 1.3.1.9). Catalysed by enoyl-[acyl-carrier protein] reductase / trans-2-enoyl-CoA reductase (NAD+): BST96_13055.
13. Octanoyl-[acp] + Malonyl-[acyl-carrier protein] => 3-Oxodecanoyl-[acp]. Octanoyl-[acp] + Malonyl-[acyl-carrier protein] <=> 3-Oxodecanoyl-[acp] + CO2 + Acyl-carrier protein (R04960, EC 2.3.1.179, 2.3.1.41). Catalysed by 3-oxoacyl-[acyl-carrier-protein] synthase I: BST96_10435; 3-oxoacyl-[acyl-carrier-protein] synthase II: BST96_16335.
14. 3-Oxodecanoyl-[acp] <=> (3R)-3-Hydroxydecanoyl-[acyl-carrier protein]. (3R)-3-Hydroxydecanoyl-[acyl-carrier protein] + NADP+ <=> 3-Oxodecanoyl-[acp] + NADPH (R04534, EC 1.1.1.100). Catalysed by 3-oxoacyl-[acyl-carrier protein] reductase: fabG, BST96_10715, BST96_16040, BST96_16995, BST96_17330.
15. (3R)-3-Hydroxydecanoyl-[acyl-carrier protein] <=> trans-Dec-2-enoyl-[acp]. (3R)-3-Hydroxydecanoyl-[acyl-carrier protein] <=> trans-Dec-2-enoyl-[acp] + H2O (R04535, EC 4.2.1.59). Catalysed by 3-hydroxyacyl-[acyl-carrier protein] dehydratase / trans-2-decenoyl-[acyl-carrier protein] isomerase: BST96_10440; 3-hydroxyacyl-[acyl-carrier-protein] dehydratase: BST96_13265.
16. trans-Dec-2-enoyl-[acp] <=> Decanoyl-[acp]. Decanoyl-[acp] + NAD+ <=> trans-Dec-2-enoyl-[acp] + NADH + H+ (R04961, EC 1.3.1.9). Catalysed by enoyl-[acyl-carrier protein] reductase / trans-2-enoyl-CoA reductase (NAD+): BST96_13055.
17. Decanoyl-[acp] + Malonyl-[acyl-carrier protein] => 3-Oxododecanoyl-[acp]. Decanoyl-[acp] + Malonyl-[acyl-carrier protein] <=> 3-Oxododecanoyl-[acp] + CO2 + Acyl-carrier protein (R04963, EC 2.3.1.179, 2.3.1.41). Catalysed by 3-oxoacyl-[acyl-carrier-protein] synthase I: BST96_10435; 3-oxoacyl-[acyl-carrier-protein] synthase II: BST96_16335.
18. 3-Oxododecanoyl-[acp] <=> (3R)-3-Hydroxydodecanoyl-[acyl-carrier protein]. (3R)-3-Hydroxydodecanoyl-[acyl-carrier protein] + NADP+ <=> 3-Oxododecanoyl-[acp] + NADPH + H+ (R04964, EC 1.1.1.100). Catalysed by 3-oxoacyl-[acyl-carrier protein] reductase: fabG, BST96_10715, BST96_16040, BST96_16995, BST96_17330.
19. (3R)-3-Hydroxydodecanoyl-[acyl-carrier protein] <=> trans-Dodec-2-enoyl-[acp]. (3R)-3-Hydroxydodecanoyl-[acyl-carrier protein] <=> trans-Dodec-2-enoyl-[acp] + H2O (R04965, EC 4.2.1.59). Catalysed by 3-hydroxyacyl-[acyl-carrier protein] dehydratase / trans-2-decenoyl-[acyl-carrier protein] isomerase: BST96_10440; 3-hydroxyacyl-[acyl-carrier-protein] dehydratase: BST96_13265.
20. trans-Dodec-2-enoyl-[acp] <=> Dodecanoyl-[acyl-carrier protein]. Dodecanoyl-[acyl-carrier protein] + NAD+ <=> trans-Dodec-2-enoyl-[acp] + NADH + H+ (R04724, EC 1.3.1.9). Catalysed by enoyl-[acyl-carrier protein] reductase / trans-2-enoyl-CoA reductase (NAD+): BST96_13055.
21. Dodecanoyl-[acyl-carrier protein] + Malonyl-[acyl-carrier protein] => 3-Oxotetradecanoyl-[acp]. Dodecanoyl-[acyl-carrier protein] + Malonyl-[acyl-carrier protein] <=> 3-Oxotetradecanoyl-[acp] + CO2 + Acyl-carrier protein (R04726, EC 2.3.1.179, 2.3.1.41). Catalysed by 3-oxoacyl-[acyl-carrier-protein] synthase I: BST96_10435; 3-oxoacyl-[acyl-carrier-protein] synthase II: BST96_16335.
22. 3-Oxotetradecanoyl-[acp] <=> (3R)-3-Hydroxytetradecanoyl-[acyl-carrier protein]. (3R)-3-Hydroxytetradecanoyl-[acyl-carrier protein] + NADP+ <=> 3-Oxotetradecanoyl-[acp] + NADPH + H+ (R04566, EC 1.1.1.100). Catalysed by 3-oxoacyl-[acyl-carrier protein] reductase: fabG, BST96_10715, BST96_16040, BST96_16995, BST96_17330.
23. (3R)-3-Hydroxytetradecanoyl-[acyl-carrier protein] <=> trans-Tetradec-2-enoyl-[acp]. (3R)-3-Hydroxytetradecanoyl-[acyl-carrier protein] <=> trans-Tetradec-2-enoyl-[acp] + H2O (R04568, EC 4.2.1.59). Catalysed by 3-hydroxyacyl-[acyl-carrier protein] dehydratase / trans-2-decenoyl-[acyl-carrier protein] isomerase: BST96_10440; 3-hydroxyacyl-[acyl-carrier-protein] dehydratase: BST96_13265.
24. trans-Tetradec-2-enoyl-[acp] <=> Tetradecanoyl-[acp]. Tetradecanoyl-[acp] + NAD+ <=> trans-Tetradec-2-enoyl-[acp] + NADH + H+ (R04966, EC 1.3.1.9). Catalysed by enoyl-[acyl-carrier protein] reductase / trans-2-enoyl-CoA reductase (NAD+): BST96_13055.
25. Tetradecanoyl-[acp] + Malonyl-[acyl-carrier protein] => 3-Oxohexadecanoyl-[acp]. Tetradecanoyl-[acp] + Malonyl-[acyl-carrier protein] <=> 3-Oxohexadecanoyl-[acp] + CO2 + Acyl-carrier protein (R04968, EC 2.3.1.179, 2.3.1.41). Catalysed by 3-oxoacyl-[acyl-carrier-protein] synthase I: BST96_10435; 3-oxoacyl-[acyl-carrier-protein] synthase II: BST96_16335.
26. 3-Oxohexadecanoyl-[acp] <=> (3R)-3-Hydroxypalmitoyl-[acyl-carrier protein]. (3R)-3-Hydroxypalmitoyl-[acyl-carrier protein] + NADP+ <=> 3-Oxohexadecanoyl-[acp] + NADPH + H+ (R04543, EC 1.1.1.100). Catalysed by 3-oxoacyl-[acyl-carrier protein] reductase: fabG, BST96_10715, BST96_16040, BST96_16995, BST96_17330.
27. (3R)-3-Hydroxypalmitoyl-[acyl-carrier protein] <=> trans-Hexadec-2-enoyl-[acp]. (3R)-3-Hydroxypalmitoyl-[acyl-carrier protein] <=> trans-Hexadec-2-enoyl-[acp] + H2O (R04544, EC 4.2.1.59). Catalysed by 3-hydroxyacyl-[acyl-carrier protein] dehydratase / trans-2-decenoyl-[acyl-carrier protein] isomerase: BST96_10440; 3-hydroxyacyl-[acyl-carrier-protein] dehydratase: BST96_13265.
28. trans-Hexadec-2-enoyl-[acp] <=> Hexadecanoyl-[acp]. Hexadecanoyl-[acp] + NAD+ <=> trans-Hexadec-2-enoyl-[acp] + NADH + H+ (R04969, EC 1.3.1.9). Catalysed by enoyl-[acyl-carrier protein] reductase / trans-2-enoyl-CoA reductase (NAD+): BST96_13055.

Fatty acid biosynthesis, initiation (module M00082, complete in this genome)
1. Acetyl-CoA <=> Malonyl-CoA. ATP + Acetyl-CoA + HCO3- <=> ADP + Orthophosphate + Malonyl-CoA (R00742, EC 6.4.1.2). Catalysed by acetyl-CoA carboxylase, biotin carboxylase subunit: BST96_05065; acetyl-CoA carboxylase carboxyl transferase subunit alpha: BST96_13290; acetyl-CoA carboxylase carboxyl transferase subunit beta: BST96_18590; acetyl-CoA carboxylase biotin carboxyl carrier protein: BST96_05060, BST96_16490.
2. Malonyl-CoA => Malonyl-[acyl-carrier protein]. Malonyl-CoA + Acyl-carrier protein <=> CoA + Malonyl-[acyl-carrier protein] (R01626, EC 2.3.1.39). Catalysed by [acyl-carrier-protein] S-malonyltransferase: BST96_16320.
3. From the substrate of step 1: Acetyl-CoA => Acetyl-[acyl-carrier protein]. Reaction R01624. No gene is listed for this step.
4. Acetyl-[acyl-carrier protein] + Malonyl-[acyl-carrier protein] => Acetoacetyl-[acp]. Reaction R04355 (BST96_10435, BST96_16335), as in step 1 of module M00083.
* Alternative to steps 3-4: Acetyl-CoA + Malonyl-[acyl-carrier protein] => Acetoacetyl-[acp]. Acetyl-CoA + Malonyl-[acyl-carrier protein] <=> Acetoacetyl-[acp] + CoA + CO2 (R10707, EC 2.3.1.180). Catalysed by acetoacetyl-[acyl-carrier protein] synthase: BST96_19410.

Further reactions
* Hexadecanoic acid => Palmitoyl-CoA. ATP + Hexadecanoic acid + CoA <=> AMP + Palmitoyl-CoA + Diphosphate (R01280, EC 6.2.1.3). Catalysed by long-chain-fatty-acid---CoA ligase: BST96_00455, BST96_02725, BST96_14875.
* Acyl-[acyl-carrier protein] + Malonyl-[acyl-carrier protein] => 3-Oxoacyl-[acyl-carrier protein]. Acyl-[acyl-carrier protein] + Malonyl-[acyl-carrier protein] <=> 3-Oxoacyl-[acyl-carrier protein] + CO2 + Acyl-carrier protein (R02768, EC 2.3.1.179, 2.3.1.41). Catalysed by 3-oxoacyl-[acyl-carrier-protein] synthase I: BST96_10435; 3-oxoacyl-[acyl-carrier-protein] synthase II: BST96_16335.
* 3-Oxoacyl-[acyl-carrier protein] <=> (3R)-3-Hydroxyacyl-[acyl-carrier protein]. (3R)-3-Hydroxyacyl-[acyl-carrier protein] + NADP+ <=> 3-Oxoacyl-[acyl-carrier protein] + NADPH + H+ (R02767, EC 1.1.1.100). Catalysed by 3-oxoacyl-[acyl-carrier protein] reductase: fabG, BST96_10715, BST96_16040, BST96_16995, BST96_17330.
* (3R)-3-Hydroxyacyl-[acyl-carrier protein] <=> trans-2,3-Dehydroacyl-[acyl-carrier protein]. (3R)-3-Hydroxyacyl-[acyl-carrier protein] <=> trans-2,3-Dehydroacyl-[acyl-carrier protein] + H2O (R10208, EC 4.2.1.59). Catalysed by 3-hydroxyacyl-[acyl-carrier protein] dehydratase / trans-2-decenoyl-[acyl-carrier protein] isomerase: BST96_10440; 3-hydroxyacyl-[acyl-carrier-protein] dehydratase: BST96_13265.
* trans-2,3-Dehydroacyl-[acyl-carrier protein] <=> Acyl-[acyl-carrier protein]. Acyl-[acyl-carrier protein] + NAD+ <=> trans-2,3-Dehydroacyl-[acyl-carrier protein] + NADH + H+ (R01403, EC 1.3.1.9). Catalysed by enoyl-[acyl-carrier protein] reductase / trans-2-enoyl-CoA reductase (NAD+): BST96_13055.
* Hexadecanoyl-[acp] + Malonyl-[acyl-carrier protein] => 3-Oxostearoyl-[acp]. Hexadecanoyl-[acp] + Malonyl-[acyl-carrier protein] <=> 3-Oxostearoyl-[acp] + Acyl-carrier protein + CO2 (R07762, EC 2.3.1.179, 2.3.1.41). Catalysed by 3-oxoacyl-[acyl-carrier-protein] synthase I: BST96_10435; 3-oxoacyl-[acyl-carrier-protein] synthase II: BST96_16335.
* 3-Oxostearoyl-[acp] <=> (3R)-3-Hydroxyoctadecanoyl-[acyl-carrier protein]. 3-Oxostearoyl-[acp] + NADPH + H+ <=> (3R)-3-Hydroxyoctadecanoyl-[acyl-carrier protein] + NADP+ (R07763, EC 1.1.1.100). Catalysed by 3-oxoacyl-[acyl-carrier protein] reductase: fabG, BST96_10715, BST96_16040, BST96_16995, BST96_17330.
* (3R)-3-Hydroxyoctadecanoyl-[acyl-carrier protein] <=> (2E)-Octadecenoyl-[acp]. (3R)-3-Hydroxyoctadecanoyl-[acyl-carrier protein] <=> (2E)-Octadecenoyl-[acp] + H2O (R07764, EC 2.3.1.-, 4.2.1.-). Catalysed by 3-hydroxyacyl-[acyl-carrier-protein] dehydratase: BST96_13265.
* trans-Dec-2-enoyl-[acp] <=> cis-Dec-3-enoyl-[acp] (R07639, EC 5.3.3.14). Catalysed by 3-hydroxyacyl-[acyl-carrier protein] dehydratase / trans-2-decenoyl-[acyl-carrier protein] isomerase: BST96_10440.
* Long-chain fatty acid => Long-chain acyl-CoA. ATP + Long-chain fatty acid + CoA <=> AMP + Diphosphate + Long-chain acyl-CoA (R00390, EC 6.2.1.3). Catalysed by long-chain-fatty-acid---CoA ligase: BST96_00455, BST96_02725, BST96_14875.

Other genes on the map
* BST96_06370: hypothetical protein [K02078]
* BST96_16330: acyl carrier protein [K02078]

Modules complete in this genome
* beta-Oxidation, acyl-CoA synthesis (M00086)
* Fatty acid biosynthesis, initiation (M00082)
* Fatty acid biosynthesis, elongation (M00083)
